GMP biosynthesis in Spirosoma linguale DSM 74

Class: Purine metabolism. Proteins placed by automatic annotation (unreviewed entries).

Sub-pathway: GMP from XMP (L-Gln route)
Step 1 of 1: GMP synthase (glutamine-hydrolyzing) (EC 6.3.5.2). Genes: guaA (Slin_2862, D2QJG3)
  XMP + L-glutamine + ATP + H2O = GMP + L-glutamate + AMP + diphosphate + 2 H(+) [RHEA:11680]
